Pathway: Cell cycle - Caulobacter - Brucella suis 1330
KEGG pathway bsi04112
Organism: Brucella suis 1330 (Prokaryotes > Bacteria > Alphaproteobacteria > Brucella)
Genes are placed on KEGG's reference pathway by orthology. The organism may not use every step.
Class: Cellular Processes > Cell growth and death

Cell cycle progression of Caulobacter crescentus is implemented by an elaborate transcriptional regulatory network. During the life cycle, Caulobacter divides asymmetrically producing two distinct cell types with specialized development programs. The sessile stalked cell immediately initiates a new round of division cycle, whereas the motile swarmer cell remains in the G1 phase for a defined interval before differentiating into the stalked cell and entering into the S phase. The division process is centered around three master regulator proteins, DnaA, GcrA, and CtrA. DnaA and GcrA together drive the synthesis of proteins needed to complete DNA replication. CtrA controls the transcription of a diverse group of genes, which are required for essential morphological, metabolic, and cell cycle events.

Interactions and regulation (reference wiring, genes placed by orthology):
  Key: -> activation, -| inhibition, => induced expression, =| repressed expression, --- binding, -+- dissociation, ..> indirect effect, -/- lost interaction, ... state change.
  BS1330_I0612 [pleC] -> pleD (phosphorylation)
  BS1330_I0612 [pleC] -| divK (dephosphorylation)
  BS1330_I0612 [pleC] --- BS1330_I0573 [divJ]
  divK -| BS1330_I1035 [cckA]
  BS1330_I1035 [cckA] -> BS1330_I1592 [chpT] (phosphorylation)
  BS1330_I1592 [chpT] -> ctrA (phosphorylation)
  BS1330_I1592 [chpT] -| BS1330_II0043 [cpdR] (phosphorylation)
  ctrA => divK; BS1330_I1421 [ftsQ]; ftsZ; ftsA; ftsW; murG; babI; pleD
  BS1330_I0573 [divJ] -> divK; pleD (phosphorylation)
  dnaA => dnaB
  lon -| babI
  the complex of clpP + clpX -| ctrA
  the complex of clpP + clpX -| BS1330_II0043 [cpdR]

Genes:
  lon (BS1330_I1102): ATP-dependent protease La [K01338; EC 3.4.21.53]
  clpP (BS1330_I1105): ATP-dependent Clp protease proteolytic subunit [K01358; EC 3.4.21.92]
  dnaA (BS1330_I0001): chromosomal replication initiation protein [K02313]
  dnaB (BS1330_I0451): replicative DNA helicase [K02314; EC 5.6.2.3]
  pleD (BS1330_II0605): response regulator PleD [K02488; EC 2.7.7.65]
  murG (BS1330_I1425): undecaprenyldiphospho-muramoylpentapeptide beta-N-acetylglucosaminyltransferase [K02563; EC 2.4.1.227]
  ftsZ (BS1330_I1419): cell division protein FtsZ [K03531]
  clpX (BS1330_I1104): ATP-dependent protease ATP-binding subunit ClpX [K03544]
  ftsW (BS1330_I1426): cell division protein FtsW [K03588; EC 2.4.99.28]
  BS1330_I1421: cell division protein FtsQ, putative [K03589]
  ftsA (BS1330_I1420): cell division protein FtsA [K03590]
  BS1330_I0612: sensory box histidine kinase [K07716; EC 2.7.13.3]
  BS1330_I0573: sensor histidine kinase [K11357; EC 2.7.13.3]
  divK (BS1330_II0607): polar differentiation response regulator [K11443]
  BS1330_I1152: membrane-associated zinc metalloprotease, putative [K11749; EC 3.4.24.-]
  babI (BS1330_I0492): modification methylase BabI [K13581; EC 2.1.1.72]
  ctrA (BS1330_I1593): cell cycle transcriptional regulator CtrA [K13584]
  BS1330_I1035: sensory box histidine kinase/response regulator [K13587; EC 2.7.13.3]
  BS1330_I1592: hypothetical protein [K13588]
  BS1330_II0043: response regulator [K13589]
